Growth hormone synthesis, secretion and action - Odobenus rosmarus divergens (Pacific walrus)
KEGG pathway oro04935
Organism: Odobenus rosmarus divergens (Pacific walrus) (Eukaryotes > Animals > Mammals > Carnivora)
Projected from a reference pathway through KEGG orthologs, so not all of it need apply to this organism.
Class: Organismal Systems > Endocrine system

Growth hormone (GH) is a peptide hormone secreted from the anterior pituitary and plays a critical role in cell growth, development, and metabolism throughout the body. GH secretion occurs episodically and is primarily under the control of two hypothalamic neuroendocrine hormones: GH-releasing hormone (GHRH), which stimulates GH secretion, and somatostatin, which inhibits GH secretion. GHRH interacts with a G protein-coupled receptor (GHRHR) in somatotroph cells to activate the cAMP signaling pathway, which leads to increased GH mRNA transcription and release. Once released into the circulation, GH binds to cell-surface GHR in target tissues such as liver, muscle, bone, and adipose tissue. Binding leads to activation of JAK2 that in turn triggers an array of signaling cascade including Raf-MEK-ERK, PI3K-Akt, and STAT5. ERK, Akt, and STAT5 all promote growth via the synthesis and secretion of IGF-1.

Interactions and regulation (reference wiring, genes placed by orthology):
GHRH activates GHRHR.
GHRHR activates GNAS/105757053 [GNAS].
GNAS/105757053 [GNAS] activates ADCY1 group (ADCY1, ADCY2, ADCY3, ADCY4, ADCY5, ADCY6, ADCY7, ADCY8, ADCY9, ADCY10, 101363792 [ADCY10]).
ADCY1 group activates 3',5'-Cyclic AMP.
3',5'-Cyclic AMP activates PRKACB/PRKACA.
PRKACB/PRKACA activates CREB1 group (CREB1, ATF2, ATF4, CREB3, CREB3L1, CREB3L3, CREB3L4, CREB3L2, CREB5, ATF6B) by phosphorylation.
PRKACB/PRKACA indirectly activates CACNA1S group (CACNA1S, CACNA1C, CACNA1D, CACNA1F).
CREB1 group induces expression of POU1F1 and FOS.
FOS induces expression of 101371706 [GH].
POU1F1 induces expression of 101371706 [GH].
SST activates SSTR1 group (SSTR1, SSTR2, SSTR3, SSTR5).
SSTR1 group activates GNAI1/GNAI3/GNAI2.
GNAI1/GNAI3/GNAI2 inhibits ADCY1 group.
GHRL activates GHSR.
GHSR activates GNAQ/GNA11.
GHSR binds MRAP2.
GNAQ/GNA11 activates PLCB2 group (PLCB2, PLCB3, PLCB4, PLCB1).
PLCB2 group activates Diacylglycerol and D-myo-Inositol 1,4,5-trisphosphate.
Diacylglycerol activates PRKCA/PRKCB/PRKCG.
D-myo-Inositol 1,4,5-trisphosphate activates ITPR1/ITPR2/ITPR3.
Calcium cation activates PRKCA/PRKCB/PRKCG.
PRKCA/PRKCB/PRKCG activates CACNA1S group.
101371706 [GH] activates GHR.
GHR activates JAK2.
JAK2 activates PLCG1/PLCG2, SHC1 group (SHC1, SHC2, SHC3, SHC4), STAT1 group (STAT1, STAT3, STAT5A, STAT5B), IRS1 group (IRS1, IRS2, IRS4, 101378833 [IRS3]) and PTK2.
PLCG1/PLCG2 activates Diacylglycerol and D-myo-Inositol 1,4,5-trisphosphate.
SHC1 group activates GRB2.
GRB2 activates SOS2/SOS1.
SOS2/SOS1 activates HRAS group (HRAS, KRAS, NRAS, 101367134 [HRAS]).
HRAS group activates RAF1.
RAF1 activates MAP2K1/MAP2K2 by phosphorylation.
MAP2K1/MAP2K2 activates MAPK1/MAPK3 by phosphorylation.
MAPK1/MAPK3 induces expression of IGF1, JUNB, SOCS1/SOCS2/SOCS3, IGFALS, FOS and IGFBP3.
IRS1 group activates PIK3R3 group (PIK3R3, PIK3R1, PIK3R2, PIK3CA, PIK3CB, PIK3CD).
PIK3R3 group activates AKT1/AKT3/AKT2.
AKT1/AKT3/AKT2 inhibits GSK3B.
AKT1/AKT3/AKT2 indirectly activates MTOR.
MTOR induces expression of IGF1, JUNB, SOCS1/SOCS2/SOCS3, IGFALS, FOS and IGFBP3.
GSK3B represses expression of IGF1, JUNB, SOCS1/SOCS2/SOCS3, IGFALS, FOS and IGFBP3.
STAT1 group induces expression of IGF1, JUNB, SOCS1/SOCS2/SOCS3, IGFALS, FOS and IGFBP3.
PTK2 activates BCAR1 and CRKL/CRK.
CRKL/CRK activates MAP3K1.
MAP3K1 activates MAP2K3/MAP2K4/MAP2K6 by phosphorylation.
MAP2K3/MAP2K4/MAP2K6 activates MAPK10/MAPK8/MAPK9 and MAPK13 group (MAPK13, MAPK14, MAPK11, MAPK12) by phosphorylation.
BCAR1 activates MAP3K1.

Genes:
GHRH (101368094): somatoliberin [K05260]
GHRHR (101379693): growth hormone-releasing hormone receptor [K04584]
GNAS (101364060): guanine nucleotide-binding protein G(s) subunit alpha isoforms XLas isoform X1 [K04632]
105757053: neuroendocrine secretory protein 55 [K04632]
ADCY1 (101379158): adenylate cyclase type 1 [K08041; EC 4.6.1.1]
ADCY2 (101365382): adenylate cyclase type 2 [K08042; EC 4.6.1.1]
ADCY3 (101368682): adenylate cyclase type 3 [K08043; EC 4.6.1.1]
ADCY4 (101374313): adenylate cyclase type 4 [K08044; EC 4.6.1.1]
ADCY5 (101380824): adenylate cyclase type 5 [K08045; EC 4.6.1.1]
ADCY6 (101373816): adenylate cyclase type 6 isoform X1 [K08046; EC 4.6.1.1]
ADCY7 (101377421): adenylate cyclase type 7 [K08047; EC 4.6.1.1]
ADCY8 (101370350): adenylate cyclase type 8 isoform X1 [K08048; EC 4.6.1.1]
ADCY9 (101364108): adenylate cyclase type 9 [K08049; EC 4.6.1.1]
101363792: adenylate cyclase type 10-like [K11265; EC 4.6.1.1]
ADCY10 (101379936): adenylate cyclase type 10 isoform X2 [K11265; EC 4.6.1.1]
SST (101378609): somatostatin [K05237]
SSTR1 (101379420): somatostatin receptor type 1 [K04217]
SSTR2 (101368246): somatostatin receptor type 2 [K04218]
SSTR3 (101386415): somatostatin receptor type 3 [K04219]
SSTR5 (101383018): somatostatin receptor type 5 [K04221]
GNAI1 (101376186): guanine nucleotide-binding protein G(i) subunit alpha-1 isoform X1 [K04630]
GNAI3 (101367568): guanine nucleotide-binding protein G(k) subunit alpha [K04630]
GNAI2 (101367936): guanine nucleotide-binding protein G(i) subunit alpha-2 isoform X1 [K04630]
PRKACB (101367408): cAMP-dependent protein kinase catalytic subunit beta [K04345; EC 2.7.11.11]
PRKACA (101383001): cAMP-dependent protein kinase catalytic subunit alpha isoform X1 [K04345; EC 2.7.11.11]
CREB1 (101383024): cyclic AMP-responsive element-binding protein 1 isoform X1 [K05870]
ATF2 (101374034): cyclic AMP-dependent transcription factor ATF-2 isoform X1 [K04450]
ATF4 (101368122): cyclic AMP-dependent transcription factor ATF-4 [K04374]
CREB3 (101383806): cyclic AMP-responsive element-binding protein 3 [K09048]
CREB3L1 (101385783): cyclic AMP-responsive element-binding protein 3-like protein 1 [K09048]
CREB3L3 (101376293): cyclic AMP-responsive element-binding protein 3-like protein 3 isoform X2 [K09048]
CREB3L4 (101381943): cyclic AMP-responsive element-binding protein 3-like protein 4 isoform X1 [K09048]
CREB3L2 (101385675): cyclic AMP-responsive element-binding protein 3-like protein 2 [K09048]
CREB5 (101384862): cyclic AMP-responsive element-binding protein 5 [K09047]
ATF6B (101381436): cyclic AMP-dependent transcription factor ATF-6 beta isoform X2 [K09049]
EP300 (101362815): histone acetyltransferase p300 [K04498; EC 2.3.1.48]
CREBBP (101386879): CREB-binding protein isoform X1 [K04498; EC 2.3.1.48]
POU1F1 (101379566): pituitary-specific positive transcription factor 1 isoform X1 [K09363]
FOS (101366773): proto-oncogene c-Fos isoform X1 [K04379]
101371706: growth hormone [K05438]
GHRL (101369258): appetite-regulating hormone isoform X1 [K05254]
GHSR (101370855): growth hormone secretagogue receptor type 1 [K04284]
MRAP2 (101386306): melanocortin-2 receptor accessory protein 2 [K25968]
GNAQ (101384596): guanine nucleotide-binding protein G(q) subunit alpha [K04634]
GNA11 (101385358): guanine nucleotide-binding protein subunit alpha-11 [K04635]
PLCB2 (101379806): 1-phosphatidylinositol 4,5-bisphosphate phosphodiesterase beta-2 [K05858; EC 3.1.4.11]
PLCB3 (101375710): 1-phosphatidylinositol 4,5-bisphosphate phosphodiesterase beta-3 isoform X1 [K05858; EC 3.1.4.11]
PLCB4 (101386162): 1-phosphatidylinositol 4,5-bisphosphate phosphodiesterase beta-4 isoform X2 [K05858; EC 3.1.4.11]
PLCB1 (101386750): 1-phosphatidylinositol 4,5-bisphosphate phosphodiesterase beta-1 isoform X1 [K05858; EC 3.1.4.11]
PRKCA (101386060): protein kinase C alpha type [K02677; EC 2.7.11.13]
PRKCB (101380879): protein kinase C beta type isoform X1 [K19662; EC 2.7.11.13]
PRKCG (101363254): protein kinase C gamma type isoform X1 [K19663; EC 2.7.11.13]
ITPR1 (101367743): inositol 1,4,5-trisphosphate receptor type 1 isoform X1 [K04958]
ITPR2 (101377380): inositol 1,4,5-trisphosphate receptor type 2 [K04959]
ITPR3 (101380808): inositol 1,4,5-trisphosphate receptor type 3 isoform X2 [K04960]
CACNA1S (101385947): voltage-dependent L-type calcium channel subunit alpha-1S [K04857]
CACNA1C (101365624): voltage-dependent L-type calcium channel subunit alpha-1C isoform X1 [K04850]
CACNA1D (101383514): voltage-dependent L-type calcium channel subunit alpha-1D isoform X1 [K04851]
CACNA1F (101364481): voltage-dependent L-type calcium channel subunit alpha-1F isoform X1 [K04853]
GHR (101370443): growth hormone receptor [K05080]
JAK2 (101375007): tyrosine-protein kinase JAK2 isoform X1 [K04447; EC 2.7.10.2]
PLCG1 (101380728): 1-phosphatidylinositol 4,5-bisphosphate phosphodiesterase gamma-1 isoform X2 [K01116; EC 3.1.4.11]
PLCG2 (101378505): 1-phosphatidylinositol 4,5-bisphosphate phosphodiesterase gamma-2 [K05859; EC 3.1.4.11]
SHC1 (101373821): SHC-transforming protein 1 isoform X2 [K06279]
SHC2 (101384118): SHC-transforming protein 2 [K17447]
SHC3 (101375500): SHC-transforming protein 3 [K17448]
SHC4 (101375729): SHC-transforming protein 4 [K17449]
GRB2 (101362094): growth factor receptor-bound protein 2 isoform X1 [K04364]
SOS2 (101385114): son of sevenless homolog 2 isoform X1 [K03099]
SOS1 (101369947): son of sevenless homolog 1 isoform X1 [K03099]
101367134: GTPase HRas-like [K02833]
HRAS (101372786): GTPase HRas isoform X1 [K02833]
KRAS (101370458): GTPase KRas isoform X2 [K07827]
NRAS (101363525): GTPase NRas [K07828]
RAF1 (101372149): RAF proto-oncogene serine/threonine-protein kinase isoform X2 [K04366; EC 2.7.11.1]
MAP2K1 (101365373): dual specificity mitogen-activated protein kinase kinase 1 isoform X1 [K04368; EC 2.7.12.2]
MAP2K2 (101376586): dual specificity mitogen-activated protein kinase kinase 2 [K04369; EC 2.7.12.2]
MAPK1 (101372573): mitogen-activated protein kinase 1 isoform X1 [K04371; EC 2.7.11.24]
MAPK3 (101382213): mitogen-activated protein kinase 3 isoform X1 [K04371; EC 2.7.11.24]
STAT1 (101378785): signal transducer and activator of transcription 1-alpha/beta [K11220]
STAT3 (101373587): signal transducer and activator of transcription 3 isoform X1 [K04692]
STAT5A (101372719): signal transducer and activator of transcription 5A isoform X1 [K11223]
STAT5B (101372217): signal transducer and activator of transcription 5B isoform X2 [K11224]
IRS1 (101367978): insulin receptor substrate 1 [K16172]
IRS2 (101381397): insulin receptor substrate 2 [K07187]
101378833: insulin receptor substrate 3 [K17445]
IRS4 (101371781): LOW QUALITY PROTEIN: insulin receptor substrate 4 [K17446]
PIK3R3 (101374787): phosphatidylinositol 3-kinase regulatory subunit gamma [K02649]
PIK3R1 (101370100): phosphatidylinositol 3-kinase regulatory subunit alpha isoform X1 [K02649]
PIK3R2 (101371800): phosphatidylinositol 3-kinase regulatory subunit beta [K02649]
PIK3CA (101370689): phosphatidylinositol 4,5-bisphosphate 3-kinase catalytic subunit alpha isoform [K00922; EC 2.7.1.153]
PIK3CB (101385241): phosphatidylinositol 4,5-bisphosphate 3-kinase catalytic subunit beta isoform isoform X1 [K00922; EC 2.7.1.153]
PIK3CD (101385267): phosphatidylinositol 4,5-bisphosphate 3-kinase catalytic subunit delta isoform [K00922; EC 2.7.1.153]
AKT1 (101383166): RAC-alpha serine/threonine-protein kinase isoform X1 [K04456; EC 2.7.11.1]
AKT3 (101382320): RAC-gamma serine/threonine-protein kinase isoform X1 [K04456; EC 2.7.11.1]
AKT2 (101374757): RAC-beta serine/threonine-protein kinase isoform X1 [K04456; EC 2.7.11.1]
MTOR (101363844): LOW QUALITY PROTEIN: serine/threonine-protein kinase mTOR [K07203; EC 2.7.11.1]
GSK3B (101365718): glycogen synthase kinase-3 beta isoform X1 [K03083; EC 2.7.11.26]
IGF1 (101386334): insulin-like growth factor I isoform X1 [K05459]
JUNB (101371082): transcription factor jun-B [K09028]
SOCS1 (101376722): suppressor of cytokine signaling 1 [K04694]
SOCS2 (101373719): LOW QUALITY PROTEIN: suppressor of cytokine signaling 2 [K04695]
SOCS3 (101364487): suppressor of cytokine signaling 3 [K04696]
IGFALS (101366100): insulin-like growth factor-binding protein complex acid labile subunit [K17256]
IGFBP3 (101376941): insulin-like growth factor-binding protein 3 isoform X1 [K10138]
PTK2 (101371010): focal adhesion kinase 1 isoform X1 [K05725; EC 2.7.10.2]
BCAR1 (101364349): breast cancer anti-estrogen resistance protein 1 isoform X1 [K05726]
CRKL (101369015): crk-like protein [K04438]
CRK (101384062): adapter molecule crk isoform X1 [K04438]
MAP3K1 (101366511): mitogen-activated protein kinase kinase kinase 1 [K04416; EC 2.7.11.25]
MAP2K3 (101378651): dual specificity mitogen-activated protein kinase kinase 3 [K04432; EC 2.7.12.2]
MAP2K4 (101386473): dual specificity mitogen-activated protein kinase kinase 4 isoform X2 [K04430; EC 2.7.12.2]
MAP2K6 (101382167): dual specificity mitogen-activated protein kinase kinase 6 [K04433; EC 2.7.12.2]
MAPK10 (101367488): mitogen-activated protein kinase 10 isoform X1 [K04440; EC 2.7.11.24]
MAPK8 (101374143): mitogen-activated protein kinase 8 isoform X3 [K04440; EC 2.7.11.24]
MAPK9 (101376185): mitogen-activated protein kinase 9 isoform X2 [K04440; EC 2.7.11.24]
MAPK13 (101377143): mitogen-activated protein kinase 13 isoform X1 [K04441; EC 2.7.11.24]
MAPK14 (101377430): mitogen-activated protein kinase 14 isoform X1 [K04441; EC 2.7.11.24]
MAPK11 (101382259): mitogen-activated protein kinase 11 isoform X1 [K04441; EC 2.7.11.24]
MAPK12 (101382558): mitogen-activated protein kinase 12 [K04441; EC 2.7.11.24]

Compounds on the reference map, across all species:
Calcium cation; Diacylglycerol; 3',5'-Cyclic AMP; D-myo-Inositol 1,4,5-trisphosphate

Related pathways:
MAPK signaling pathway; Calcium signaling pathway; cAMP signaling pathway; JAK-STAT signaling pathway
